# FoxO signaling pathway - Neoarius graeffei (lesser salmon catfish)
KEGG pathway ngra04068
Organism: Neoarius graeffei (lesser salmon catfish) (Eukaryotes > Animals > Fishes > Siluriformes)
Projected from a reference pathway through KEGG orthologs, so not all of it need apply to this organism.
Class: Environmental Information Processing > Signal transduction

[Interactions and regulation (reference wiring, genes placed by orthology)]
tgfb1a group (tgfb1a, tgfb1b, tgfb2, tgfb5, tgfb3) activates tgfbr1b group (tgfbr1b, tgfbr2a, tgfbr2b, 132891996 [TGFBR2]).
tgfbr1b group activates smad3a/smad3b.
ADP activates stk11.
stk11 activates prkaa1 group (prkaa1, prkaa2, prkab2, prkab1a, prkab1b, prkag3a, prkag2a, prkag1, prkag2b, prkag3b) and foxo1b group (foxo1b, foxo1a, foxo3b, foxo3a, foxo4, foxo6a) by phosphorylation.
prkaa1 group activates foxo1b group by phosphorylation.
AMP activates stk11.
smad10a group (smad10a, smad4b, smad4a, smad10b) activates smad3a/smad3b.
mapk8a group (mapk8a, mapk10, mapk9, mapk8b) activates foxo1b group by phosphorylation.
132885037 [STK4] activates foxo1b group by phosphorylation.
nlk2/nlk1 inhibits foxo1b group by phosphorylation.
igf1 activates igf1ra/igf1rb.
igf1ra/igf1rb activates irs1 group (irs1, irs2a, irs4b, irs2b, irs4a).
irs1 group activates pik3cb group (pik3cb, pik3cd, pik3ca, pik3r1, pik3r3b, zgc:158659).
pik3cb group activates Phosphatidylinositol-3,4,5-trisphosphate.
Phosphatidylinositol-3,4,5-trisphosphate activates pdpk1b/pdpk1a.
pdpk1b/pdpk1a activates chuk/ikbkb, akt3b group (akt3b, akt2, akt3a, akt1) and sgk2b group (sgk2b, sgk1, sgk2a, sgk3, si:ch211-195b13.1) by phosphorylation.
sgk2b group inhibits foxo1b group by phosphorylation.
akt3b group activates chuk/ikbkb by phosphorylation.
akt3b group inhibits foxo1b group by phosphorylation.
chuk/ikbkb inhibits foxo1b group by phosphorylation.
chuk/ikbkb inhibits ptena/ptenb.
ptena/ptenb inhibits Phosphatidylinositol-3,4,5-trisphosphate by dephosphorylation.
ins activates insra/insrb.
insra/insrb activates irs1 group.
setd7 inhibits foxo1b group by methylation.
L-Glutamate activates grm1a/grm1b.
grm1a/grm1b binds homer1b group (homer1b, homer2, homer1, homer3b, 132871798 [HOMER]) and agap2/132873912 [AGAP2].
homer1b group indirectly activates pik3cb group.
agap2/132873912 [AGAP2] indirectly activates pik3cb group.
il6 indirectly activates stat3.
stat3 activates foxo1b group.
il10 indirectly activates stat3.
csnk1e activates foxo1b group by phosphorylation.
mapk11 group (mapk11, mapk14b, mapk12a, mapk14a, mapk13, zgc:171775) activates foxo1b group by phosphorylation.
cdk2 inhibits foxo1b group by phosphorylation.
prmt1 activates foxo1b group by methylation.
usp7 inhibits foxo1b group.
foxo1b group induces expression of ccnb1 group (ccnb1, ccnb2, ccnb3, 132895745 [CCNB3]), ccnd1/ccnd2a/132869583 [CCND2], ccng2, cdkn2, cdkn2d, cdkn1d/cdkn1a, cdkn1ba/cdkn1bb, rbl2, plk1 group (plk1, plk2a, plk2b, plk3, plk4), gadd45aa group (gadd45aa, gadd45ab, gadd45bb, gadd45ga, gadd45gb.1, gadd45ba, 132894915 [GADD45]), faslg, bcl2l11, tnfsf10, bcl6aa/bcl6ab, bnip3, atg12, gabarapa group (gabarapa, gabarapl2, gabarapb, zgc:92606), cat, sod2, atm, pck2, g6pc3/g6pc1a.1/g6pc1a.2, il7r, klf2b/klf2a, s1pr1/s1pr4, rag1/rag2, fbxo32/fbxo25 and si:ch73-6k14.2.
egf activates egfra.
egfra activates grb2b.
grb2b activates sos1.
sos1 activates hrasb group (hrasb, hrasa, kras, nras, zgc:55558).
hrasb group activates braf group (braf, raf1b, raf1a, araf).
braf group activates map2k1/map2k2b/map2k2a by phosphorylation.
map2k1/map2k2b/map2k2a activates mapk3/mapk1 by phosphorylation.
mapk3/mapk1 inhibits foxo1b group by phosphorylation.

[Genes]
pik3cb (132871630): (RefSeq) phosphatidylinositol 4,5-bisphosphate 3-kinase catalytic subunit beta isoform isoform X1 [K00922; EC 2.7.1.153]
zgc:158659 (132896773): (RefSeq) phosphatidylinositol 4,5-bisphosphate 3-kinase catalytic subunit alpha isoform isoform X1 [K00922; EC 2.7.1.153]
pik3cd (132897069): (RefSeq) phosphatidylinositol 4,5-bisphosphate 3-kinase catalytic subunit delta isoform isoform X1 [K00922; EC 2.7.1.153]
pik3ca (132899557): (RefSeq) phosphatidylinositol 4,5-bisphosphate 3-kinase catalytic subunit alpha isoform [K00922; EC 2.7.1.153]
g6pc3 (132897512): (RefSeq) glucose-6-phosphatase 3 [K01084; EC 3.1.3.9]
g6pc1a.1 (132897666): (RefSeq) glucose-6-phosphatase a, catalytic subunit, tandem duplicate 1 [K01084; EC 3.1.3.9]
g6pc1a.2 (132897667): (RefSeq) glucose-6-phosphatase catalytic subunit 1 isoform X1 [K01084; EC 3.1.3.9]
ptena (132894057): (RefSeq) phosphatase and tensin homolog A [K01110; EC 3.1.3.16, 3.1.3.48, 3.1.3.67]
ptenb (132898265): (RefSeq) phosphatidylinositol 3,4,5-trisphosphate 3-phosphatase and dual-specificity protein phosphatase PTEN [K01110; EC 3.1.3.16, 3.1.3.48, 3.1.3.67]
pck2 (132886407): (RefSeq) phosphoenolpyruvate carboxykinase [GTP], mitochondrial [K01596; EC 4.1.1.32]
cdk2 (132874308): (RefSeq) cyclin-dependent kinase 2 [K02206; EC 2.7.11.22]
pik3r1 (132875668): phosphoinositide-3-kinase regulatory subunit alpha/beta/delta [K02649]
pik3r3b (132885364): phosphoinositide-3-kinase regulatory subunit alpha/beta/delta [K02649]
hrasb (132875141): GTPase HRas [K02833]
hrasa (132881970): GTPase HRas [K02833]
sos1 (132899175): son of sevenless [K03099]
cat (132881655): (RefSeq) catalase [K03781; EC 1.11.1.6]
skp2 (132895445): F-box and leucine-rich repeat protein 1 (S-phase kinase-associated protein 2) [K03875]
s1pr1 (132898832): sphingosine 1-phosphate receptor 1 [K04288]
s1pr4 (132898825): sphingosine 1-phosphate receptor 4 [K04293]
egf (132890319): epidermal growth factor [K04357]
egfra (132871853): (RefSeq) epidermal growth factor receptor [K04361; EC 2.7.10.1]
grb2b (132868589): growth factor receptor-bound protein 2 [K04364]
braf (132869831): (RefSeq) serine/threonine-protein kinase B-raf [K04365; EC 2.7.11.1]
raf1b (132874120): (RefSeq) RAF proto-oncogene serine/threonine-protein kinase [K04366; EC 2.7.11.1]
raf1a (132896332): (RefSeq) raf-1 proto-oncogene, serine/threonine kinase a isoform X1 [K04366; EC 2.7.11.1]
map2k1 (132887999): (RefSeq) dual specificity mitogen-activated protein kinase kinase 1 [K04368; EC 2.7.12.2]
map2k2b (132871780): (RefSeq) dual specificity mitogen-activated protein kinase kinase 2b [K04369; EC 2.7.12.2]
map2k2a (132899509): (RefSeq) dual specificity mitogen-activated protein kinase kinase 2a [K04369; EC 2.7.12.2]
mapk3 (132868815): (RefSeq) mitogen-activated protein kinase 3 [K04371; EC 2.7.11.24]
mapk1 (132872527): (RefSeq) mitogen-activated protein kinase 1 [K04371; EC 2.7.11.24]
tgfbr2a (132882190): (RefSeq) TGF-beta receptor type-2 [K04388; EC 2.7.11.30]
tgfbr2b (132886992): (RefSeq) TGF-beta receptor type-2 isoform X1 [K04388; EC 2.7.11.30]
132891996: TGF-beta receptor type-2-like isoform X1 [K04388; EC 2.7.11.30]
faslg (132882956): tumor necrosis factor ligand superfamily member 6 [K04389]
gadd45aa (132871374): growth arrest and DNA-damage-inducible protein [K04402]
gadd45ab (132884471): growth arrest and DNA-damage-inducible protein [K04402]
gadd45bb (132890150): growth arrest and DNA-damage-inducible protein [K04402]
gadd45ga (132892377): growth arrest and DNA-damage-inducible protein [K04402]
gadd45gb.1 (132894914): growth arrest and DNA-damage-inducible protein [K04402]
132894915: growth arrest and DNA-damage-inducible protein [K04402]
gadd45ba (132898910): growth arrest and DNA-damage-inducible protein [K04402]
132885037: serine/threonine kinase 4 [K04411]
mapk8a (132889433): (RefSeq) mitogen-activated protein kinase 8 isoform X1 [K04440; EC 2.7.11.24]
mapk10 (132895126): (RefSeq) mitogen-activated protein kinase 10 isoform X1 [K04440; EC 2.7.11.24]
mapk9 (132895607): (RefSeq) mitogen-activated protein kinase 9 [K04440; EC 2.7.11.24]
mapk8b (132898107): (RefSeq) mitogen-activated protein kinase 8 isoform X1 [K04440; EC 2.7.11.24]
mapk11 (132869620): (RefSeq) mitogen-activated protein kinase 11 [K04441; EC 2.7.11.24]
mapk14b (132874003): (RefSeq) mitogen-activated protein kinase 14B isoform X1 [K04441; EC 2.7.11.24]
mapk12a (132887926): (RefSeq) mitogen-activated protein kinase 12 isoform X1 [K04441; EC 2.7.11.24]
mapk14a (132893153): (RefSeq) mitogen-activated protein kinase 14A isoform X1 [K04441; EC 2.7.11.24]
mapk13 (132893342): (RefSeq) mitogen-activated protein kinase 13 isoform X1 [K04441; EC 2.7.11.24]
zgc:171775 (132896841): (RefSeq) STKc_p38 domain-containing protein [K04441; EC 2.7.11.24]
akt3b (132866351): (RefSeq) RAC-gamma serine/threonine-protein kinase [K04456; EC 2.7.11.1]
akt2 (132887833): (RefSeq) RAC-beta serine/threonine-protein kinase [K04456; EC 2.7.11.1]
akt3a (132889293): (RefSeq) RAC-gamma serine/threonine-protein kinase [K04456; EC 2.7.11.1]
akt1 (132894313): (RefSeq) RAC-alpha serine/threonine-protein kinase [K04456; EC 2.7.11.1]
chuk (132889517): (RefSeq) inhibitor of nuclear factor kappa-B kinase subunit alpha [K04467; EC 2.7.11.10]
nlk2 (132864353): (RefSeq) serine/threonine-protein kinase NLK [K04468; EC 2.7.11.24]
nlk1 (132868727): (RefSeq) nemo-like kinase, type 1 isoform X1 [K04468; EC 2.7.11.24]
ep300b (132870578): (RefSeq) histone acetyltransferase p300 isoform X1 [K04498; EC 2.3.1.48]
crebbpa (132874879): (RefSeq) CREB-binding protein isoform X1 [K04498; EC 2.3.1.48]
ep300a (132898306): (RefSeq) histone acetyltransferase p300 [K04498; EC 2.3.1.48]
smad10a (132870745): mothers against decapentaplegic homolog 4 [K04501]
smad4b (132872672): mothers against decapentaplegic homolog 4 [K04501]
smad4a (132873405): mothers against decapentaplegic homolog 4 [K04501]
smad10b (132886793): mothers against decapentaplegic homolog 4 [K04501]
ccnd1 (132899212): G1/S-specific cyclin-D1 [K04503]
ins (132876119): insulin [K04526]
insra (132890316): (RefSeq) insulin receptor a isoform X1 [K04527; EC 2.7.10.1]
insrb (132899377): (RefSeq) insulin receptor b [K04527; EC 2.7.10.1]
sod2 (132883875): (RefSeq) superoxide dismutase [Mn], mitochondrial [K04564; EC 1.15.1.1]
grm1a (132869347): metabotropic glutamate receptor 1 [K04603]
grm1b (132893936): metabotropic glutamate receptor 1 [K04603]
tgfbr1b (132887091): (RefSeq) TGF-beta receptor type-1b isoform X1 [K04674; EC 2.7.11.30]
cdkn2 (132889808): cyclin-dependent kinase inhibitor 2B [K04685]
stat3 (132868790): signal transducer and activator of transcription 3 [K04692]
tnfsf10 (132866997): tumor necrosis factor ligand superfamily member 10 [K04721]
atm (132871522): (RefSeq) serine-protein kinase ATM [K04728; EC 2.7.11.1]
il7r (132895448): interleukin 7 receptor [K05072]
igf1ra (132888024): (RefSeq) insulin-like growth factor 1a receptor isoform X1 [K05087; EC 2.7.10.1]
igf1rb (132899292): (RefSeq) insulin-like growth factor 1b receptor [K05087; EC 2.7.10.1]
il6 (132899967): interleukin 6 [K05405]
il10 (132873958): interleukin 10 [K05443]
igf1 (132869919): insulin-like growth factor 1 [K05459]
ccnb1 (132875760): G2/mitotic-specific cyclin-B1 [K05868]
pdpk1b (132886461): (RefSeq) 3-phosphoinositide-dependent protein kinase 1 [K06276; EC 2.7.11.1]
pdpk1a (132900816): (RefSeq) 3-phosphoinositide-dependent protein kinase 1a [K06276; EC 2.7.11.1]
cdkn2d (132884868): cyclin-dependent kinase inhibitor 2D [K06623]
cdkn1ba (132869799): cyclin-dependent kinase inhibitor 1B [K06624]
cdkn1bb (132881743): cyclin-dependent kinase inhibitor 1B [K06624]
cdkn1d (132869740): cyclin-dependent kinase inhibitor 1A [K06625]
cdkn1a (132874526): cyclin-dependent kinase inhibitor 1A [K06625]
plk1 (132866013): (RefSeq) serine/threonine-protein kinase PLK1 [K06631; EC 2.7.11.21]
mdm2 (132870216): (RefSeq) E3 ubiquitin-protein ligase Mdm2 [K06643; EC 2.3.2.27]
irs2a (132866149): insulin receptor substrate 2 [K07187]
irs4b (132887955): insulin receptor substrate 2 [K07187]
irs2b (132891765): insulin receptor substrate 2 [K07187]
irs4a (132895752): insulin receptor substrate 2 [K07187]
132894658: MFS transporter, SP family, solute carrier family 2 (facilitated glucose transporter), member 4 [K07191]
prkaa1 (132875814): (RefSeq) 5'-AMP-activated protein kinase catalytic subunit alpha-1 [K07198; EC 2.7.11.31]
prkaa2 (132883676): (RefSeq) 5'-AMP-activated protein kinase catalytic subunit alpha-2 isoform X1 [K07198; EC 2.7.11.31]
prkab2 (132871720): 5'-AMP-activated protein kinase, regulatory beta subunit [K07199]
prkab1a (132873193): 5'-AMP-activated protein kinase, regulatory beta subunit [K07199]
prkab1b (132892735): 5'-AMP-activated protein kinase, regulatory beta subunit [K07199]
prkag3a (132865971): 5'-AMP-activated protein kinase, regulatory gamma subunit [K07200]
prkag2a (132867228): 5'-AMP-activated protein kinase, regulatory gamma subunit [K07200]
prkag1 (132885139): 5'-AMP-activated protein kinase, regulatory gamma subunit [K07200]
prkag2b (132890952): 5'-AMP-activated protein kinase, regulatory gamma subunit [K07200]
prkag3b (132891329): 5'-AMP-activated protein kinase, regulatory gamma subunit [K07200]
foxo1b (132873003): forkhead box protein O1 [K07201]
foxo1a (132901639): forkhead box protein O1 [K07201]
ikbkb (132893037): (RefSeq) inhibitor of nuclear factor kappa-B kinase subunit beta [K07209; EC 2.7.11.10]
stk11 (132871818): (RefSeq) serine/threonine-protein kinase STK11 [K07298; EC 2.7.11.1]
zgc:55558 (132868787): GTPase KRas [K07827]
kras (132881942): GTPase KRas [K07827]
nras (132893335): GTPase NRas [K07828]
atg12 (132886711): ubiquitin-like protein ATG12 [K08336]
gabarapa (132875752): GABA(A) receptor-associated protein [K08341]
zgc:92606 (132886679): GABA(A) receptor-associated protein [K08341]
gabarapl2 (132891052): GABA(A) receptor-associated protein [K08341]
gabarapb (132895187): GABA(A) receptor-associated protein [K08341]
araf (132872109): (RefSeq) serine/threonine-protein kinase A-Raf [K08845; EC 2.7.11.1]
plk2a (132872998): (RefSeq) serine/threonine-protein kinase PLK2 [K08861; EC 2.7.11.21]
plk2b (132893310): (RefSeq) serine/threonine-protein kinase PLK2b isoform X1 [K08861; EC 2.7.11.21]
plk3 (132892730): (RefSeq) serine/threonine-protein kinase PLK3 isoform X1 [K08862; EC 2.7.11.21]
plk4 (132894420): (RefSeq) serine/threonine-protein kinase PLK4 [K08863; EC 2.7.11.21]
csnk1e (132897699): (RefSeq) casein kinase I [K08960; EC 2.7.11.1]
foxg1d (132882800): forkhead box protein G [K09385]
foxg1a (132893840): forkhead box protein G [K09385]
foxg1b (132898744): forkhead box protein G [K09385]
foxo3b (132881560): forkhead box protein O3 [K09408]
foxo3a (132894537): forkhead box protein O3 [K09408]
ccng2 (132895295): cyclin G2 [K10146]
132869583: G1/S-specific cyclin-D2 [K10151]
ccnd2a (132890956): G1/S-specific cyclin-D2 [K10151]
fbxo32 (132886548): F-box protein 25/32 [K10305]
fbxo25 (132897168): F-box protein 25/32 [K10305]
rag1 (132869949): (RefSeq) V(D)J recombination-activating protein 1 [K10628; EC 2.3.2.27]
rag2 (132881929): recombination-activating protein 2 [K10988]
sirt1 (132889134): (RefSeq) NAD-dependent protein deacetylase sirtuin-1 isoform X1 [K11411; EC 2.3.1.286]
setd7 (132890440): (RefSeq) histone-lysine N-methyltransferase SETD7 isoform X1 [K11431; EC 2.1.1.364]
prmt1 (132868986): (RefSeq) protein arginine N-methyltransferase 1 isoform X1 [K11434; EC 2.1.1.319]
usp7 (132868265): (RefSeq) ubiquitin carboxyl-terminal hydrolase 7 [K11838; EC 3.4.19.12]
foxo4 (132890703): forkhead box protein O4 [K12358]
sgk2b (132867947): (RefSeq) serine/threonine-protein kinase Sgk2b isoform X1 [K13302; EC 2.7.11.1]
si:ch211-195b13.1 (132870753): (RefSeq) STKc_SGK domain-containing protein isoform X1 [K13302; EC 2.7.11.1]
sgk1 (132897144): (RefSeq) serine/threonine-protein kinase Sgk1 isoform X1 [K13302; EC 2.7.11.1]
sgk2a (132896363): (RefSeq) serine/threonine-protein kinase Sgk2 isoform X1 [K13303; EC 2.7.11.1]
sgk3 (132867058): (RefSeq) serine/threonine-protein kinase Sgk3 [K13304; EC 2.7.11.1]
tgfb1a (132871548): transforming growth factor beta-1 [K13375]
tgfb1b (132894766): transforming growth factor beta-1 [K13375]
tgfb2 (132886982): transforming growth factor beta-2 [K13376]
tgfb5 (132890752): transforming growth factor beta-2 [K13376]
tgfb3 (132894595): transforming growth factor beta-3 [K13377]
132871798: homer [K15010]
homer1b (132872782): homer [K15010]
homer2 (132888221): homer [K15010]
homer1 (132895146): homer [K15010]
homer3b (132899634): homer [K15010]
bnip3 (132898563): BCL2/adenovirus E1B 19 kDa protein-interacting protein 3 [K15464]
bcl6aa (132885295): B-cell lymphoma 6 protein [K15618]
bcl6ab (132890726): B-cell lymphoma 6 protein [K15618]
irs1 (132900915): insulin receptor substrate 1 [K16172]
rbl2 (132881905): retinoblastoma-like protein 2 [K16332]
bcl2l11 (132889148): Bcl-2-like protein 11 [K16341]
klf2b (132871258): krueppel-like factor 2 [K17845]
klf2a (132898833): krueppel-like factor 2 [K17845]
foxo6a (132886082): forkhead box protein O6 [K17847]
132873912: Arf-GAP with GTPase, ANK repeat and PH domain-containing protein 2 [K17848]
agap2 (132896619): Arf-GAP with GTPase, ANK repeat and PH domain-containing protein 2 [K17848]
ccnb2 (132875121): G2/mitotic-specific cyclin-B2 [K21770]
ccnb3 (132891973): G2/mitotic-specific cyclin-B3 [K21771]
132895745: G2/mitotic-specific cyclin-B3 [K21771]
smad3a (132875086): mothers against decapentaplegic homolog 3 [K23605]
smad3b (132888006): mothers against decapentaplegic homolog 3 [K23605]
si:ch73-6k14.2 (132889446): protein DEPP1 [K27679]
